Organism: Carica papaya
Source: MapMan bin assignment (PLAZA 5.0)

SWI/SNF complexes (30):
Cpa.g.c29144.2, Cpa.g.c34419, Cpa.g.c40216, Cpa.g.c44700, Cpa.g.sc11.24, Cpa.g.sc112.73, Cpa.g.sc114.30, Cpa.g.sc12.291, Cpa.g.sc13.130, Cpa.g.sc146.8, Cpa.g.sc152.68, Cpa.g.sc16.94, Cpa.g.sc162.7, Cpa.g.sc171.24, Cpa.g.sc26.13, Cpa.g.sc26.181, Cpa.g.sc284.6, Cpa.g.sc29.172, Cpa.g.sc29.173, Cpa.g.sc4.159, Cpa.g.sc4.161, Cpa.g.sc58.3, Cpa.g.sc59.128, Cpa.g.sc62.137, Cpa.g.sc64.124,
Cpa.g.sc64.126, Cpa.g.sc64.127, Cpa.g.sc8.161, Cpa.g.sc91.27, Cpa.g.sc94.26

ISWI complexes (14):
Cpa.g.sc83.96, Cpa.g.sc37.134, Cpa.g.sc13.40, Cpa.g.sc17.177, Cpa.g.sc83.97, Cpa.g.sc205.15, Cpa.g.sc179.21, Cpa.g.sc16.129, Cpa.g.sc34.102, Cpa.g.sc27.3, Cpa.g.sc82.51, Cpa.g.sc47.58, Cpa.g.sc37.82, Cpa.g.sc84.8

INO80 complex (8):
Cpa.g.sc1.425, Cpa.g.sc1.426, Cpa.g.sc12.72, Cpa.g.sc18.58, Cpa.g.sc182.12, Cpa.g.sc182.16, Cpa.g.sc48.166, Cpa.g.sc9.70

SWR1 complex (10):
Cpa.g.sc37.228, Cpa.g.sc34.19, Cpa.g.sc2.358, Cpa.g.sc18.100, Cpa.g.sc140.53, Cpa.g.sc13.24, Cpa.g.sc215.4, Cpa.g.sc46.24, Cpa.g.sc195.28, Cpa.g.sc6.237

ETL1 complex (1):
Cpa.g.c26556.2

CHD activities (2):
Cpa.g.sc127.15 Cpa.g.sc30.142

Other activities (14):
Cpa.g.c44154, Cpa.g.sc1639.3, Cpa.g.sc165.16, Cpa.g.sc19.41, Cpa.g.sc2632.1, Cpa.g.sc44.89, Cpa.g.sc47.56, Cpa.g.sc51.11, Cpa.g.sc62.19, Cpa.g.sc73.36, Cpa.g.sc87.94, Cpa.g.sc92.77, Cpa.g.sc94.1, Cpa.g.sc997.1

MapMan bin: Chromatin organisation > nucleosome remodeling
Identifier: 12.4
Parent bin: Chromatin organisation
Child terms with annotated genes: Chromatin organisation > nucleosome remodeling > SWI/SNF chromatin remodeling complexes (30); Chromatin organisation > nucleosome remodeling > ISWI chromatin remodeling complexes (14); Chromatin organisation > nucleosome remodeling > INO80 chromatin remodeling complex (8); Chromatin organisation > nucleosome remodeling > SWR1 chromatin remodeling complex (10); Chromatin organisation > nucleosome remodeling > ETL1 chromatin remodeling complex (1); Chromatin organisation > nucleosome remodeling > CHD chromatin remodeling activities (2); Chromatin organisation > nucleosome remodeling > other chromatin remodeling activities (14)
